Organism: Afipia massiliensis. Proteins placed by automatic annotation (unreviewed entries).

Sub-pathway: dimethylallyl diphosphate from (2E)-4-hydroxy-3-methylbutenyl diphosphate
Step 1 of 1: 4-hydroxy-3-methylbut-2-enyl diphosphate reductase (EC 1.17.7.4). Genes: ispH (YH63_021355, A0A4U6BTR7)
  isopentenyl diphosphate + 2 oxidized [2Fe-2S]-[ferredoxin] + H2O = (2E)-4-hydroxy-3-methylbut-2-enyl diphosphate + 2 reduced [2Fe-2S]-[ferredoxin] + 2 H(+) [RHEA:24488]
  dimethylallyl diphosphate + 2 oxidized [2Fe-2S]-[ferredoxin] + H2O = (2E)-4-hydroxy-3-methylbut-2-enyl diphosphate + 2 reduced [2Fe-2S]-[ferredoxin] + 2 H(+) [RHEA:24825]
Step 1 of 1: 4-hydroxy-3-methylbut-2-enyl diphosphate reductase (EC 1.17.7.4). Genes: ispH (YH63_004840, A0A4U6BLS9)
  dimethylallyl diphosphate + 2 oxidized [2Fe-2S]-[ferredoxin] + H2O = (2E)-4-hydroxy-3-methylbut-2-enyl diphosphate + 2 reduced [2Fe-2S]-[ferredoxin] + 2 H(+) [RHEA:24825]
  isopentenyl diphosphate + 2 oxidized [2Fe-2S]-[ferredoxin] + H2O = (2E)-4-hydroxy-3-methylbut-2-enyl diphosphate + 2 reduced [2Fe-2S]-[ferredoxin] + 2 H(+) [RHEA:24488]

Pathway: dimethylallyl diphosphate biosynthesis (isoprenoid biosynthesis) in Afipia massiliensis.
